Organism: Pantoea rodasii. Proteins placed by automatic annotation (unreviewed entries).

Sub-pathway: UDP-4-deoxy-4-formamido-beta-L-arabinose from UDP-alpha-D-glucuronate
Step 1 of 3: UDP-4-amino-4-deoxy-L-arabinose formyltransferase (EC 2.1.2.13); UDP-glucuronic acid oxidase (UDP-4-keto-hexauronic acid decarboxylating) (EC 1.1.1.305). Genes: arnA (PRCB_23135, A0A2M9W642)
  UDP-4-amino-4-deoxy-beta-L-arabinose + (6R)-10-formyltetrahydrofolate = UDP-4-deoxy-4-formamido-beta-L-arabinose + (6S)-5,6,7,8-tetrahydrofolate + H(+) [RHEA:24706]
  UDP-alpha-D-glucuronate + NAD(+) = UDP-beta-L-threo-pentopyranos-4-ulose + CO2 + NADH [RHEA:24702]
Step 2 of 3: UDP-4-amino-4-deoxy-L-arabinose aminotransferase (EC 2.6.1.87). Genes: arnB (PRCB_23145, A0A2M9W603)
  UDP-4-amino-4-deoxy-beta-L-arabinose + 2-oxoglutarate = UDP-beta-L-threo-pentopyranos-4-ulose + L-glutamate [RHEA:24710]

Pathway: UDP-4-deoxy-4-formamido-beta-L-arabinose biosynthesis (nucleotide-sugar biosynthesis) in Pantoea rodasii.
